Organism: Arenibacter palladensis. Proteins placed by automatic annotation (unreviewed entries).

Sub-pathway: glycine from L-threonine
Step 2 of 2: glycine C-acetyltransferase (EC 2.3.1.29). Genes: kbl (SAMN03080594_10357, A0A1M5A246)
  glycine + acetyl-CoA = (2S)-2-amino-3-oxobutanoate + CoA [RHEA:20736]

Pathway: L-threonine degradation via oxydo-reductase pathway (amino-acid degradation) in Arenibacter palladensis.
